Lipoic acid metabolism - Luteipulveratus mongoliensis
KEGG pathway lmoi00785
Organism: Luteipulveratus mongoliensis (Prokaryotes > Bacteria > Actinomycetota > Luteipulveratus)
Projected from a reference pathway through KEGG orthologs, so not all of it need apply to this organism.
Class: Metabolism > Metabolism of cofactors and vitamins

Pyruvate oxidation, pyruvate => acetyl-CoA (module M00307, complete in this genome):
Step 1: Pyruvate + Thiamin diphosphate => 2-(alpha-Hydroxyethyl)thiamine diphosphate. Pyruvate + Thiamin diphosphate <=> 2-(alpha-Hydroxyethyl)thiamine diphosphate + CO2 (R00014, EC 1.2.4.1). Catalysed by pyruvate dehydrogenase E1 component: VV02_13345.
Step 2: 2-(alpha-Hydroxyethyl)thiamine diphosphate + Enzyme N6-(lipoyl)lysine <=> [Dihydrolipoyllysine-residue acetyltransferase] S-acetyldihydrolipoyllysine + Thiamin diphosphate (R03270, EC 1.2.4.1). Catalysed by pyruvate dehydrogenase E1 component: VV02_13345.
Step 3: [Dihydrolipoyllysine-residue acetyltransferase] S-acetyldihydrolipoyllysine => Acetyl-CoA + Enzyme N6-(dihydrolipoyl)lysine. Acetyl-CoA + Enzyme N6-(dihydrolipoyl)lysine <=> CoA + [Dihydrolipoyllysine-residue acetyltransferase] S-acetyldihydrolipoyllysine (R02569, EC 2.3.1.12). Catalysed by pyruvate dehydrogenase E2 component (dihydrolipoyllysine-residue acetyltransferase): VV02_17160.
- Alternative to steps 1-3: Pyruvate => Acetyl-CoA. Pyruvate + CoA + NAD+ <=> Acetyl-CoA + CO2 + NADH + H+ (R00209, EC 1.2.1.104). Catalysed by pyruvate dehydrogenase E1 component: VV02_13345; dihydrolipoyl dehydrogenase: VV02_13565, VV02_17155; pyruvate dehydrogenase E2 component (dihydrolipoyllysine-residue acetyltransferase): VV02_17160.
Step 4: Enzyme N6-(dihydrolipoyl)lysine <=> Enzyme N6-(lipoyl)lysine. Enzyme N6-(dihydrolipoyl)lysine + NAD+ <=> Enzyme N6-(lipoyl)lysine + NADH + H+ (R07618, EC 1.8.1.4). Catalysed by dihydrolipoyl dehydrogenase: VV02_13565, VV02_17155.

Lipoic acid biosynthesis, plants and bacteria, octanoyl-ACP => dihydrolipoyl-E2/H (module M00881, complete in this genome):
Step 1: Octanoyl-[acp] => [Lipoyl-carrier protein E2]-N6-octanoyl-L-lysine. Octanoyl-[acp] + Lipoyl-carrier protein E2 <=> [Lipoyl-carrier protein E2]-N6-octanoyl-L-lysine + Acyl-carrier protein (R12427, EC 2.3.1.181). Catalysed by lipoyl(octanoyl) transferase: VV02_17200.
Step 2: [Lipoyl-carrier protein E2]-N6-octanoyl-L-lysine => Enzyme N6-(dihydrolipoyl)lysine. [Lipoyl-carrier protein E2]-N6-octanoyl-L-lysine + [Fe-S] cluster scaffold protein carrying a [4Fe-4S]2+ cluster + 2 S-Adenosyl-L-methionine + 2 Reduced [2Fe-2S] ferredoxin + 8 H+ <=> Enzyme N6-(dihydrolipoyl)lysine + [Fe-S] cluster scaffold protein + 2 Hydrogen sulfide + 4 Fe2+ + 2 L-Methionine + 2 5'-Deoxyadenosine + 2 Oxidized [2Fe-2S] ferredoxin (R12423, EC 2.8.1.8). Catalysed by lipoyl synthase: VV02_17205.
Step 3: From the substrate of step 1: Octanoyl-[acp] => [Glycine cleavage system H]-N6-octanoyl-L-lysine. Octanoyl-[acp] + Glycine cleavage system H <=> [Glycine cleavage system H]-N6-octanoyl-L-lysine + Acyl-carrier protein (R12428, EC 2.3.1.181). Catalysed by lipoyl(octanoyl) transferase: VV02_17200.
Step 4: [Glycine cleavage system H]-N6-octanoyl-L-lysine => Dihydrolipoylprotein. [Glycine cleavage system H]-N6-octanoyl-L-lysine + [Fe-S] cluster scaffold protein carrying a [4Fe-4S]2+ cluster + 2 S-Adenosyl-L-methionine + 2 Reduced [2Fe-2S] ferredoxin + 8 H+ <=> Dihydrolipoylprotein + [Fe-S] cluster scaffold protein + 2 Hydrogen sulfide + 4 Fe2+ + 2 L-Methionine + 2 5'-Deoxyadenosine + 2 Oxidized [2Fe-2S] ferredoxin (R12424, EC 2.8.1.8). Catalysed by lipoyl synthase: VV02_17205.

Glycine cleavage system (module M00621, complete in this genome):
Step 1: Glycine + Lipoylprotein <=> [Protein]-S8-aminomethyldihydrolipoyllysine + CO2 (R03425, EC 1.4.4.2). Catalysed by glycine cleavage system P protein (glycine dehydrogenase): VV02_15480.
Step 2: [Protein]-S8-aminomethyldihydrolipoyllysine + Tetrahydrofolate <=> Dihydrolipoylprotein + 5,10-Methylenetetrahydrofolate + Ammonia (R04125, EC 2.1.2.10). Catalysed by glycine cleavage system T protein (aminomethyltransferase): VV02_17140.
Step 3: Dihydrolipoylprotein <=> Lipoylprotein. Dihydrolipoylprotein + NAD+ <=> Lipoylprotein + NADH + H+ (R03815, EC 1.8.1.4). Catalysed by dihydrolipoyl dehydrogenase: VV02_13565, VV02_17155.
Step 4: From the substrate of step 2: Glycine + Tetrahydrofolate => Ammonia + 5,10-Methylenetetrahydrofolate. Glycine + Tetrahydrofolate + NAD+ <=> 5,10-Methylenetetrahydrofolate + Ammonia + CO2 + NADH + H+ (R01221, EC 1.4.1.27). Catalysed by glycine cleavage system P protein (glycine dehydrogenase): VV02_15480; dihydrolipoyl dehydrogenase: VV02_13565, VV02_17155; glycine cleavage system T protein (aminomethyltransferase): VV02_17140; glycine cleavage system H protein: VV02_15455.

Further reactions:
- Links Enzyme N6-(dihydrolipoyl)lysine + 2-Methylpropanoyl-CoA and [Dihydrolipoyllysine-residue (2-methylpropanoyl)transferase] S-(2-methylpropanoyl)dihydrolipoyllysine. 2-Methylpropanoyl-CoA + Enzyme N6-(dihydrolipoyl)lysine <=> CoA + [Dihydrolipoyllysine-residue (2-methylpropanoyl)transferase] S-(2-methylpropanoyl)dihydrolipoyllysine (R02662, EC 2.3.1.168). Catalysed by 2-oxoisovalerate dehydrogenase E2 component (dihydrolipoyl transacylase): VV02_04900, VV02_25215.
- Links Enzyme N6-(dihydrolipoyl)lysine + (S)-2-Methylbutanoyl-CoA and [Dihydrolipoyllysine-residue (2-methylpropanoyl)transferase] S-(2-methylbutanoyl)dihydrolipoyllysine. (S)-2-Methylbutanoyl-CoA + Enzyme N6-(dihydrolipoyl)lysine <=> CoA + [Dihydrolipoyllysine-residue (2-methylpropanoyl)transferase] S-(2-methylbutanoyl)dihydrolipoyllysine (R03174, EC 2.3.1.168). Catalysed by 2-oxoisovalerate dehydrogenase E2 component (dihydrolipoyl transacylase): VV02_04900, VV02_25215.
- Links Enzyme N6-(dihydrolipoyl)lysine + 3-Methylbutanoyl-CoA and [Dihydrolipoyllysine-residue (2-methylpropanoyl)transferase] S-(3-methylbutanoyl)dihydrolipoyllysine. 3-Methylbutanoyl-CoA + Enzyme N6-(dihydrolipoyl)lysine <=> CoA + [Dihydrolipoyllysine-residue (2-methylpropanoyl)transferase] S-(3-methylbutanoyl)dihydrolipoyllysine (R04097, EC 2.3.1.168). Catalysed by 2-oxoisovalerate dehydrogenase E2 component (dihydrolipoyl transacylase): VV02_04900, VV02_25215.
- 2-Oxoglutarate + Thiamin diphosphate => 3-Carboxy-1-hydroxypropyl-ThPP. 2-Oxoglutarate + Thiamin diphosphate <=> 3-Carboxy-1-hydroxypropyl-ThPP + CO2 (R00621, EC 1.2.4.2). Catalysed by multifunctional 2-oxoglutarate metabolism enzyme: kgd (VV02_19765).
- 3-Carboxy-1-hydroxypropyl-ThPP + Enzyme N6-(lipoyl)lysine <=> [Dihydrolipoyllysine-residue succinyltransferase] S-succinyldihydrolipoyllysine + Thiamin diphosphate (R03316, EC 1.2.4.2). Catalysed by multifunctional 2-oxoglutarate metabolism enzyme: kgd.
- Links Thiamin diphosphate + 3-Methyl-2-oxobutanoic acid and 2-Methyl-1-hydroxypropyl-ThPP. 3-Methyl-2-oxobutanoic acid + Thiamin diphosphate <=> 2-Methyl-1-hydroxypropyl-ThPP + CO2 (R07599, EC 1.2.4.4). Catalysed by 2-oxoisovalerate dehydrogenase E1 component subunit alpha: VV02_04910, VV02_25225; 2-oxoisovalerate dehydrogenase E1 component subunit beta: VV02_04905, VV02_25220.
- Links 2-Methyl-1-hydroxypropyl-ThPP + Enzyme N6-(lipoyl)lysine and Thiamin diphosphate + [Dihydrolipoyllysine-residue (2-methylpropanoyl)transferase] S-(2-methylpropanoyl)dihydrolipoyllysine. 2-Methyl-1-hydroxypropyl-ThPP + Enzyme N6-(lipoyl)lysine <=> [Dihydrolipoyllysine-residue (2-methylpropanoyl)transferase] S-(2-methylpropanoyl)dihydrolipoyllysine + Thiamin diphosphate (R07600, EC 1.2.4.4). Catalysed by 2-oxoisovalerate dehydrogenase E1 component subunit alpha: VV02_04910, VV02_25225; 2-oxoisovalerate dehydrogenase E1 component subunit beta: VV02_04905, VV02_25220.
- Links Thiamin diphosphate + 4-Methyl-2-oxopentanoate and 3-Methyl-1-hydroxybutyl-ThPP. 4-Methyl-2-oxopentanoate + Thiamin diphosphate <=> 3-Methyl-1-hydroxybutyl-ThPP + CO2 (R07601, EC 1.2.4.4). Catalysed by 2-oxoisovalerate dehydrogenase E1 component subunit alpha: VV02_04910, VV02_25225; 2-oxoisovalerate dehydrogenase E1 component subunit beta: VV02_04905, VV02_25220.
- Links 3-Methyl-1-hydroxybutyl-ThPP + Enzyme N6-(lipoyl)lysine and Thiamin diphosphate + [Dihydrolipoyllysine-residue (2-methylpropanoyl)transferase] S-(3-methylbutanoyl)dihydrolipoyllysine. 3-Methyl-1-hydroxybutyl-ThPP + Enzyme N6-(lipoyl)lysine <=> [Dihydrolipoyllysine-residue (2-methylpropanoyl)transferase] S-(3-methylbutanoyl)dihydrolipoyllysine + Thiamin diphosphate (R07602, EC 1.2.4.4). Catalysed by 2-oxoisovalerate dehydrogenase E1 component subunit alpha: VV02_04910, VV02_25225; 2-oxoisovalerate dehydrogenase E1 component subunit beta: VV02_04905, VV02_25220.
- Links Thiamin diphosphate + (S)-3-Methyl-2-oxopentanoic acid and 2-Methyl-1-hydroxybutyl-ThPP. (S)-3-Methyl-2-oxopentanoic acid + Thiamin diphosphate <=> 2-Methyl-1-hydroxybutyl-ThPP + CO2 (R07603, EC 1.2.4.4). Catalysed by 2-oxoisovalerate dehydrogenase E1 component subunit alpha: VV02_04910, VV02_25225; 2-oxoisovalerate dehydrogenase E1 component subunit beta: VV02_04905, VV02_25220.
- Links 2-Methyl-1-hydroxybutyl-ThPP + Enzyme N6-(lipoyl)lysine and Thiamin diphosphate + [Dihydrolipoyllysine-residue (2-methylpropanoyl)transferase] S-(2-methylbutanoyl)dihydrolipoyllysine. 2-Methyl-1-hydroxybutyl-ThPP + Enzyme N6-(lipoyl)lysine <=> [Dihydrolipoyllysine-residue (2-methylpropanoyl)transferase] S-(2-methylbutanoyl)dihydrolipoyllysine + Thiamin diphosphate (R07604, EC 1.2.4.4). Catalysed by 2-oxoisovalerate dehydrogenase E1 component subunit alpha: VV02_04910, VV02_25225; 2-oxoisovalerate dehydrogenase E1 component subunit beta: VV02_04905, VV02_25220.
- [Dihydrolipoyllysine-residue succinyltransferase] S-succinyldihydrolipoyllysine => Succinyl-CoA + Enzyme N6-(dihydrolipoyl)lysine. Succinyl-CoA + Enzyme N6-(dihydrolipoyl)lysine <=> CoA + [Dihydrolipoyllysine-residue succinyltransferase] S-succinyldihydrolipoyllysine (R02570, EC 2.3.1.61). Catalysed by multifunctional 2-oxoglutarate metabolism enzyme: kgd.
- (R)-Lipoate => Lipoyl-AMP. ATP + (R)-Lipoate <=> Diphosphate + Lipoyl-AMP (R07770, EC 6.3.1.20). Catalysed by lipoate---protein ligase: VV02_14470.
- Octanoic acid => [Lipoyl-carrier protein E2]-N6-octanoyl-L-lysine. ATP + Octanoic acid + Lipoyl-carrier protein E2 <=> [Lipoyl-carrier protein E2]-N6-octanoyl-L-lysine + AMP + Diphosphate (R12429, EC 6.3.1.20). Catalysed by lipoate---protein ligase: VV02_14470.
- (R)-Lipoate => Lipoylprotein. ATP + (R)-Lipoate + Glycine cleavage system H <=> Lipoylprotein + AMP + Diphosphate (R12433, EC 6.3.1.20). Catalysed by lipoate---protein ligase: VV02_14470.
- Dihydrolipoate => Dihydrolipoyl-AMP. ATP + Dihydrolipoate <=> Dihydrolipoyl-AMP + Diphosphate (R12434). Catalysed by lipoate---protein ligase: VV02_14470.
- (R)-Lipoate => Enzyme N6-(lipoyl)lysine. ATP + (R)-Lipoate + Lipoyl-carrier protein E2 <=> Enzyme N6-(lipoyl)lysine + AMP + Diphosphate (R12449, EC 6.3.1.20). Catalysed by lipoate---protein ligase: VV02_14470.

Modules complete in this genome:
- Glycine cleavage system (M00621)
- Pyruvate oxidation, pyruvate => acetyl-CoA (M00307)
- Lipoic acid biosynthesis, plants and bacteria, octanoyl-ACP => dihydrolipoyl-E2/H (M00881)
